Organism: Duffyella gerundensis. Proteins placed by automatic annotation (unreviewed entries).

Member: glucose-1-phosphate adenylyltransferase (EC 2.7.7.27). Genes: glgC (EM595_0295, A0A0U5GH10)
  alpha-D-glucose 1-phosphate + ATP + H(+) = ADP-alpha-D-glucose + diphosphate [RHEA:12120]
Member: starch synthase (EC 2.4.1.21). Genes: glgA (EM595_0296, A0A0U5L068)
  [(1->4)-alpha-D-glucosyl](n) + ADP-alpha-D-glucose = [(1->4)-alpha-D-glucosyl](n+1) + ADP + H(+) [RHEA:18189]
Other members. Genes: glgB (EM595_0293, A0A0U5GI22)

Pathway: glycogen biosynthesis (glycan biosynthesis) in Duffyella gerundensis.
